Organism: Mus musculus
Source: Rat Genome Database disease ontology annotations
Evidence codes: ISO sequence orthology

Genes annotated directly (1):
- Col4a2 (collagen, type IV, alpha 2): susceptibility, ISO PMID:28954878

Disease: Lacunar Strokes
Stroke caused by lacunar infarction or other small vessel diseases of the brain. It features hemiparesis (see PARESIS), hemisensory, or hemisensory motor loss.
Identifier: DOID:9002788
Synonyms: Lacunar Infarct; Lacunar Infarction; Lacunar Infarctions; Lacunar Infarcts; lacunar stroke; Lacunar Syndrome
Parent terms: is a stroke; is a brain small vessel disease
